Coenzyme F0 biosynthesis in Microbacterium endophyticum

Class: Cofactor biosynthesis. Proteins placed by automatic annotation (unreviewed entries).

Member: 7,8-didemethyl-8-hydroxy-5-deazariboflavin synthase (EC 4.3.1.32). Genes: FHX49_001327 (A0A7W4YLT4)
  5-amino-5-(4-hydroxybenzyl)-6-(D-ribitylimino)-5,6-dihydrouracil + S-adenosyl-L-methionine = 7,8-didemethyl-8-hydroxy-5-deazariboflavin + 5'-deoxyadenosine + L-methionine + NH4(+) + H(+) [RHEA:55204]
